AMP biosynthesis via de novo pathway in Sulfuritortus calidifontis

Class: Purine metabolism. Proteins placed by automatic annotation (unreviewed entries).

Sub-pathway: AMP from IMP
Step 1 of 2: adenylosuccinate synthase (EC 6.3.4.4). Genes: purA (EDC61_11723, A0A4R3JVK0)
  IMP + L-aspartate + GTP = N(6)-(1,2-dicarboxyethyl)-AMP + GDP + phosphate + 2 H(+) [RHEA:15753]
Step 2 of 2: adenylosuccinate lyase (EC 4.3.2.2). Genes: EDC61_10595 (A0A4R3JYI6)
  (2S)-2-[5-amino-1-(5-phospho-beta-D-ribosyl)imidazole-4-carboxamido]succinate = 5-amino-1-(5-phospho-beta-D-ribosyl)imidazole-4-carboxamide + fumarate [RHEA:23920]
  N(6)-(1,2-dicarboxyethyl)-AMP = fumarate + AMP [RHEA:16853]
